ATP-dependent chromatin remodeling - Triplophysa dalaica
KEGG pathway tdw03082
Organism: Triplophysa dalaica (Eukaryotes > Animals > Fishes > Cypriniformes)
Genes are placed on KEGG's reference pathway by orthology. The organism may not use every step.
Class: Genetic Information Processing > Chromosome

Genes:
  pole3 (130420072): DNA polymerase epsilon subunit 3 [K02326; EC 2.7.7.7]
  ruvbl1 (130425067): ruvB-like 1 [K04499; EC 5.6.2.4]
  uchl5 (130429740): ubiquitin carboxyl-terminal hydrolase isozyme L5 [K05610; EC 3.4.19.12]
  actb2 (130426126): actin, cytoplasmic 2 [K05692]
  actb1 (130439243): actin, cytoplasmic 1 [K05692]
  hdac1 (130415467): histone deacetylase 1 isoform X1 [K06067; EC 3.5.1.98]
  trrap (130438722): transformation/transcription domain-associated protein [K08874]
  yy1b (130434038): transcriptional repressor protein YY1b [K09201]
  yy1a (130436542): transcriptional repressor protein YY1a [K09201]
  rbbp7 (130410723): histone-binding protein RBBP7 [K10752]
  130407818: core histone macro-H2A.1 [K11251]
  130411637: histone H2A [K11251]
  130411762: histone H2A.V [K11251]
  130413946: histone H2A-like [K11251]
  130414111: histone H2A-like [K11251]
  130414341: histone H2A-like [K11251]
  130414343: histone H2A-like [K11251]
  130414347: histone H2A-like [K11251]
  130414638: histone H2A-like [K11251]
  130414736: histone H2A-like [K11251]
  130419560: histone H2A.V [K11251]
  130420153: histone H2AX [K11251]
  130420430: histone H2A-like [K11251]
  130420465: LOW QUALITY PROTEIN: late histone H2A.2.2-like [K11251]
  130420477: histone H2A-like [K11251]
  130420492: histone H2A-like [K11251]
  130420494: histone H2A-like [K11251]
  130420495: histone H2A-like [K11251]
  130420496: histone H2A-like [K11251]
  130420497: histone H2A-like [K11251]
  130420498: histone H2A-like [K11251]
  130420508: histone H2A-like [K11251]
  130420742: histone H2A-like [K11251]
  130420743: histone H2A-like [K11251]
  130420744: histone H2A-like [K11251]
  130420745: histone H2A-like [K11251]
  130420747: histone H2A-like [K11251]
  130420748: histone H2A-like [K11251]
  130420749: histone H2A-like [K11251]
  130420750: histone H2A-like [K11251]
  130420751: histone H2A-like [K11251]
  130420752: histone H2A-like [K11251]
  130420753: histone H2A-like [K11251]
  130420754: histone H2A-like [K11251]
  130420755: histone H2A-like [K11251]
  130420756: histone H2A-like [K11251]
  130420758: histone H2A-like [K11251]
  130420759: histone H2A-like [K11251]
  130420760: histone H2A-like [K11251]
  130420761: histone H2A-like [K11251]
  130420762: histone H2A-like [K11251]
  130420763: histone H2A-like [K11251]
  130420765: histone H2A-like [K11251]
  130420766: histone H2A-like [K11251]
  130420767: histone H2A-like [K11251]
  130420768: histone H2A-like [K11251]
  130420813: histone H2A-like [K11251]
  130420898: histone H2A-like [K11251]
  130421214: histone H2A.V [K11251]
  130421334: histone H2A-like [K11251]
  130421335: histone H2A-like [K11251]
  130421336: histone H2A-like [K11251]
  130421338: histone H2A-like [K11251]
  130421339: histone H2A-like [K11251]
  130421340: histone H2A-like [K11251]
  130421341: histone H2A-like [K11251]
  130421342: histone H2A-like [K11251]
  130421412: histone H2A-like [K11251]
  130421414: histone H2A-like [K11251]
  130421415: histone H2A-like [K11251]
  130429736: histone H2A-like [K11251]
  130429912: histone H2A-like [K11251]
  130432239: core histone macro-H2A.2 [K11251]
  130436557: histone H2A, sperm [K11251]
  kat5a (130419163): histone acetyltransferase KAT5a isoform X1 [K11304; EC 2.3.1.48]
  ing3 (130420268): inhibitor of growth protein 3 [K11319]
  ep400 (130439970): E1A-binding protein p400 isoform X1 [K11320; EC 5.6.2.-]
  brd8a (130407924): bromodomain-containing protein 8 isoform X1 [K11321]
  brd8b (130437817): bromodomain-containing protein 8 isoform X1 [K11321]
  epc1b (130417261): enhancer of polycomb homolog 1b isoform X1 [K11322]
  epc2 (130427192): enhancer of polycomb homolog 2 [K11322]
  epc1a (130438847): enhancer of polycomb homolog 1 isoform X1 [K11322]
  dmap1 (130440251): DNA methyltransferase 1-associated protein 1 [K11324]
  ruvbl2 (130419357): ruvB-like 2 [K11338; EC 5.6.2.3]
  morf4l1 (130435512): mortality factor 4-like protein 1 [K11339]
  actl6a (130425282): actin-like protein 6A [K11340]
  yeats4 (130421102): YEATS domain-containing protein 4 [K11341]
  mrgbp (130409001): MRG/MORF4L-binding protein isoform X1 [K11343]
  meaf6 (130416046): chromatin modification-related protein MEAF6 isoform X1 [K11344]
  130417150: methyl-CpG-binding domain protein 2-like [K11590]
  mbd2 (130419751): methyl-CpG-binding domain protein 2 [K11590]
  mbd3a (130417664): methyl-CpG-binding domain protein 3a isoform X1 [K11591]
  mbd3b (130430623): methyl-CpG-binding domain protein 3b isoform X1 [K11591]
  chd3 (130418258): chromodomain-helicase-DNA-binding protein 3 isoform X1 [K11642; EC 5.6.2.-]
  chd4a (130415500): chromodomain-helicase-DNA-binding protein 4a isoform X1 [K11643; EC 5.6.2.-]
  chd4b (130432723): chromodomain-helicase-DNA-binding protein 4 isoform X1 [K11643; EC 5.6.2.-]
  smarca2 (130418945): probable global transcription activator SNF2L2 isoform X1 [K11647; EC 5.6.2.-]
  130425200: transcription activator BRG1 isoform X1 [K11647; EC 5.6.2.-]
  smarca4a (130426274): SWI/SNF related, matrix associated, actin dependent regulator of chromatin, subfamily a, member 4a [K11647; EC 5.6.2.-]
  smarcb1b (130408461): SWI/SNF-related matrix-associated actin-dependent regulator of chromatin subfamily B member 1b isoform X1 [K11648]
  smarcb1a (130440134): SWI/SNF-related matrix-associated actin-dependent regulator of chromatin subfamily B member 1-A isoform X1 [K11648]
  smarcc1b (130415442): SWI/SNF complex subunit SMARCC1b [K11649]
  smarcc2 (130424883): SWI/SNF complex subunit SMARCC2 [K11649]
  smarcc1a (130432986): SWI/SNF complex subunit SMARCC1 isoform X1 [K11649]
  smarcd3a (130417801): SWI/SNF-related matrix-associated actin-dependent regulator of chromatin subfamily D member 3 isoform X1 [K11650]
  smarcd1 (130429558): SWI/SNF-related matrix-associated actin-dependent regulator of chromatin subfamily D member 1 [K11650]
  smarcd3b (130433095): SWI/SNF-related matrix-associated actin-dependent regulator of chromatin subfamily D member 3b isoform X1 [K11650]
  smarcd2 (130439428): SWI/SNF-related matrix-associated actin-dependent regulator of chromatin subfamily D member 2 isoform X1 [K11650]
  smarce1 (130426856): SWI/SNF-related matrix-associated actin-dependent regulator of chromatin subfamily E member 1 isoform X1 [K11651]
  arid1ab (130415339): AT-rich interactive domain-containing protein 1A isoform X1 [K11653]
  arid1aa (130432632): LOW QUALITY PROTEIN: AT-rich interactive domain-containing protein 1A [K11653]
  arid1b (130434184): AT-rich interactive domain-containing protein 1B isoform X1 [K11653]
  smarca5 (130413507): SWI/SNF-related matrix-associated actin-dependent regulator of chromatin subfamily A member 5 [K11654; EC 5.6.2.-]
  baz1a (130437152): bromodomain adjacent to zinc finger domain protein 1A isoform X1 [K11655]
  chrac1 (130415283): chromatin accessibility complex protein 1 [K11656]
  rsf1b.1 (130411676): remodeling and spacing factor 1 [K11657]
  rsf1a (130435405): LOW QUALITY PROTEIN: remodeling and spacing factor 1 [K11657]
  baz1b (130435409): tyrosine-protein kinase BAZ1B [K11658]
  mta1 (130437147): metastasis-associated protein MTA1 [K11660]
  mta3 (130438700): metastasis-associated protein MTA3 isoform X1 [K11660]
  srcap (130438638): helicase SRCAP isoform X1 [K11661; EC 5.6.2.-]
  actr6 (130414183): actin-related protein 6 [K11662]
  znhit1 (130419983): zinc finger HIT domain-containing protein 1 isoform X1 [K11663]
  vps72a (130415999): vacuolar protein sorting 72 homolog a [K11664]
  vps72b (130432817): vacuolar protein sorting-associated protein 72 homolog isoform X1 [K11664]
  ino80 (130434454): chromatin-remodeling ATPase INO80 [K11665; EC 5.6.2.-]
  ino80b (130429566): INO80 complex subunit B isoform X1 [K11666]
  ino80c (130433098): INO80 complex subunit C [K11667]
  ino80db (130424230): LOW QUALITY PROTEIN: INO80 complex subunit D-B [K11668]
  ino80da (130427130): INO80 complex subunit D [K11668]
  ino80e (130433263): INO80 complex subunit E isoform X1 [K11669]
  tfpt (130433579): TCF3 fusion partner [K11670]
  nfrkb (130407586): nuclear factor related to kappa-B-binding protein [K11671]
  actr5 (130427082): actin-related protein 5 [K11672]
  actr8 (130439733): actin-related protein 8 [K11673]
  mcrs1 (130410773): microspherule protein 1 [K11674]
  brd7 (130418435): bromodomain-containing protein 7 isoform X1 [K11723]
  smarca1 (130419001): probable global transcription activator SNF2L1 isoform X1 [K11727; EC 5.6.2.-]
  bptf (130425747): nucleosome-remodeling factor subunit BPTF [K11728]
  pbrm1 (130410624): protein polybromo-1 [K11757]
  pbrm1l (130424501): polybromo 1, like isoform X1 [K11757]
  arid2 (130420638): AT-rich interactive domain-containing protein 2 isoform X1 [K11765]
  dpf2 (130419166): zinc finger protein ubi-d4 isoform X1 [K13196]
  dpf2l (130437622): D4, zinc and double PHD fingers family 2, like isoform X1 [K13196]
  baz2a (130408781): bromodomain adjacent to zinc finger domain protein 2A [K15224]
  ss18 (130417771): protein SSXT isoform X1 [K15623]
  brd9 (130433087): bromodomain-containing protein 9 isoform X1 [K22184]
  phf10 (130432118): PHD finger protein 10 [K22197]
  dpf1 (130429289): zinc finger protein neuro-d4 [K22198]
  dpf3 (130434284): zinc finger protein DPF3 isoform X1 [K22198]
  gatad2b (130415543): transcriptional repressor p66-beta [K23194]
  130417542: transcriptional repressor p66-alpha-like [K23194]
  gatad2ab (130430422): GATA zinc finger domain containing 2Ab isoform X1 [K23194]
  phf6 (130437883): PHD finger protein 6 [K23310]
  bacc1 (130411355): chromatin complexes subunit BAP18 [K23406]
  zgc:92664 (130421055): chromatin complexes subunit BAP18 [K23406]
  bcl7ba (130411731): B-cell CLL/lymphoma 7 protein family member B-A [K25605]
  130412178: B-cell CLL/lymphoma 7 protein family member A-like [K25605]
  bcl7a (130419375): B-cell CLL/lymphoma 7 protein family member A isoform X1 [K25605]
  bcl7bb (130435124): B-cell CLL/lymphoma 7 protein family member B-B [K25605]
  bicra (130435548): BRD4-interacting chromatin-remodeling complex-associated protein isoform X1 [K25612]
  bicral (130438725): BRD4-interacting chromatin-remodeling complex-associated protein-like isoform X1 [K25613]
  130414242: chromatin remodeling regulator CECR2 isoform X1 [K25830]
  baz2ba (130424212): bromodomain adjacent to zinc finger domain protein 2B isoform X1 [K26167]
  130427743: bromodomain adjacent to zinc finger domain protein 2B isoform X1 [K26167]
  130411756: cyclin-dependent kinase 2-associated protein 1 [K26454]
  cdk2ap2 (130439864): cyclin-dependent kinase 2-associated protein 2 [K26455]
